A KEGG organism pathway
Organism: Mycolicibacillus parakoreensis (Prokaryotes > Bacteria > Actinomycetota > Mycolicibacillus)
Projected from a reference pathway through KEGG orthologs, so not all of it need apply to this organism.
Only part of this genome's gene assignments is listed here.

Genes
- eno (MIU77_03935): enolase 1/2/3 [K01689; EC 4.2.1.11]
- rho (MIU77_05045): transcription termination factor Rho [K03628]
- MIU77_02195: RecQ family ATP-dependent DNA helicase [K03654; EC 5.6.2.4]
- dnaK (MIU77_17065): molecular chaperone DnaK [K04043]
- groL (MIU77_14640): chaperonin GroEL [K04077; EC 5.6.1.7]
- groL (MIU77_16375): chaperonin GroEL [K04077; EC 5.6.1.7]
- ppk2 (MIU77_13830): polyphosphate kinase [K22468; EC 2.7.4.34]

Name of this pathway: RNA degradation - Mycolicibacillus parakoreensis
KEGG pathway mpak03018
Class: Genetic Information Processing > Folding, sorting and degradation

The correct processing, quality control and turnover of cellular RNA molecules are critical to many aspects in the expression of genetic information. In eukaryotes, two major pathways of mRNA decay exist and both pathways are initiated by poly(A) shortening of the mRNA. In the 5' to 3' pathway, this is followed by decapping which then permits the 5' to 3' exonucleolytic degradation of transcripts. In the 3' to 5' pathway, the exosome, a large multisubunit complex, plays a key role. The exosome exists in archaeal cells, too. In bacteria, endoribonuclease E, a key enzyme involved in RNA decay and processing, organizes a protein complex called degradosome. RNase E or R interacts with the phosphate-dependent exoribonuclease polynucleotide phosphorylase, DEAD-box helicases, and additional factors in the RNA-degrading complex.
